One subsystem of AGORA2 Staphylococcus vitulinus F1028, a genome-scale metabolic model of Staphylococcus vitulinus F1028, version 2.01: 9 reactions and 11 genes.

1. 3-aminobutyryl-CoA ammonia-lyase, EC 4.3.1.14
   L-3-Aminobutyryl-CoA + H+ → crotonoyl-CoA(4-) + Ammonium  (cytosol)
   Genes: g.25042.CDS.2500

2. 4-hydroxy-tetrahydrodipicolinate synthase
   L-Aspartate 4-semialdehyde + Pyruvate ⇌ 4-hydroxy-tetrahydrodipicolinate + H2O + H+  (cytosol)
   Genes: 1167632.5.737.peg

3. 4-hydroxy-tetrahydrodipicolinate reductase
   4-hydroxy-tetrahydrodipicolinate + H+ + NADH ⇌ H2O + NAD+ + 2,3,4,5-Tetrahydrodipicolinate  (cytosol)
   Genes: 1167632.5.736.peg

4. L,L-diaminopimelate aminotransferase (irreversible)
   L-glutamate + H2O + H+ + 2,3,4,5-Tetrahydrodipicolinate → LL-2,6-Diaminoheptanedioate + 2-Oxoglutarate  (cytosol)
   Genes: 1167632.5.735.peg

5. Acetyl-L,L-diaminopimelate aminotransferase, EC 2.6.1.-
   2-Oxoglutarate + N6-Acetyl-LL-2,6-diaminoheptanedioate ⇌ N Acetyl L 2 amino 6 oxopimelate + L-glutamate  (cytosol)
   Genes: 1167632.5.734.peg

6. Lysine biosynthesis AAA pathway 2/AcetylCoA to Lysine
   N2-Acetyl-L-aminoadipyl-delta-phosphate + NADPH → N2-Acetyl-L-aminoadipate semialdehyde + NADP+ + phosphate  (cytosol)
   Genes: g.25042.CDS.490

7. N-acetyl-L,L-diaminopimelate deacetylase irreversible
   H2O + N6-Acetyl-LL-2,6-diaminoheptanedioate → LL-2,6-Diaminoheptanedioate + Acetate  (cytosol)
   Genes: 1167632.5.733_18.peg

8. diaminopimelate decarboxylase, EC 4.1.1.20
   meso-2,6-Diaminoheptanedioate + H+ → CO2 + L-lysine  (cytosol)
   Genes: 1167632.5.1232_22.peg or 1167632.5.179_21.peg or 1167632.5.960_21.peg

9. lysine decarboxylase, EC 4.1.1.18
   H+ + L-lysine → 1,5-Diaminopentane + CO2  (cytosol)
   Genes: g.25042.CDS.720

Genes: 1167632.5.735.peg, g.25042.CDS.2500, 1167632.5.736.peg, 1167632.5.737.peg, g.25042.CDS.490, 1167632.5.734.peg, 1167632.5.733_18.peg, 1167632.5.1232_22.peg, 1167632.5.179_21.peg, 1167632.5.960_21.peg, g.25042.CDS.720

Subsystem: Lysine metabolism